Pyridoxal 5'-phosphate salvage in Trichoderma gamsii

Class: Cofactor metabolism. Proteins placed by automatic annotation (unreviewed entries).

Other members. Genes: TGAM01_v209808 (A0A2P4ZAR4)
